Pathway: Valine, leucine and isoleucine biosynthesis - Streptomyces coeruleorubidus
KEGG pathway scoe00290
Organism: Streptomyces coeruleorubidus (Prokaryotes > Bacteria > Actinomycetota > Streptomyces)
Projected from a reference pathway through KEGG orthologs, so not all of it need apply to this organism.
Class: Metabolism > Amino acid metabolism

Valine/isoleucine biosynthesis, pyruvate => valine / 2-oxobutanoate => isoleucine (module M00019, complete in this genome)
Step 1: Pyruvate => (S)-2-Acetolactate. (S)-2-Acetolactate + CO2 <=> 2 Pyruvate (R00226, EC 2.2.1.6). Catalysed by acetolactate synthase I/II/III large subunit: CP976_16140, CP976_30405; acetolactate synthase I/III small subunit: ilvN (CP976_30410).
Step 2: (S)-2-Acetolactate <=> 3-Hydroxy-3-methyl-2-oxobutanoic acid (R05071, EC 1.1.1.86). Catalysed by ketol-acid reductoisomerase: CP976_04555, ilvC (CP976_30415).
Step 3: 3-Hydroxy-3-methyl-2-oxobutanoic acid <=> (R)-2,3-Dihydroxy-3-methylbutanoate. (R)-2,3-Dihydroxy-3-methylbutanoate + NADP+ <=> 3-Hydroxy-3-methyl-2-oxobutanoic acid + NADPH + H+ (R04440, EC 1.1.1.86). Catalysed by ketol-acid reductoisomerase: CP976_04555, ilvC.
Alternative to steps 2-3: (S)-2-Acetolactate => (R)-2,3-Dihydroxy-3-methylbutanoate. (R)-2,3-Dihydroxy-3-methylbutanoate + NADP+ <=> (S)-2-Acetolactate + NADPH + H+ (R04439, EC 1.1.1.86). Catalysed by ketol-acid reductoisomerase: CP976_04555, ilvC.
Step 4: (R)-2,3-Dihydroxy-3-methylbutanoate => 3-Methyl-2-oxobutanoic acid. (R)-2,3-Dihydroxy-3-methylbutanoate <=> 3-Methyl-2-oxobutanoic acid + H2O (R04441, EC 4.2.1.9). Catalysed by dihydroxy-acid dehydratase: CP976_24650.
Step 5: 3-Methyl-2-oxobutanoic acid => L-Valine. L-Valine + 2-Oxoglutarate <=> 3-Methyl-2-oxobutanoic acid + L-Glutamate (R01214, EC 2.6.1.42). Catalysed by branched-chain amino acid aminotransferase: CP976_08730, CP976_30495.
Step 6: New starting compound: 2-Oxobutanoate => (S)-2-Aceto-2-hydroxybutanoate. Pyruvate + 2-Oxobutanoate <=> (S)-2-Aceto-2-hydroxybutanoate + CO2 (R08648, EC 2.2.1.6). Catalysed by acetolactate synthase I/II/III large subunit: CP976_16140, CP976_30405; acetolactate synthase I/III small subunit: ilvN.
Step 7: (S)-2-Aceto-2-hydroxybutanoate <=> (R)-3-Hydroxy-3-methyl-2-oxopentanoate (R05069, EC 1.1.1.86). Catalysed by ketol-acid reductoisomerase: CP976_04555, ilvC.
Step 8: (R)-3-Hydroxy-3-methyl-2-oxopentanoate <=> (R)-2,3-Dihydroxy-3-methylpentanoate. (R)-2,3-Dihydroxy-3-methylpentanoate + NADP+ <=> (R)-3-Hydroxy-3-methyl-2-oxopentanoate + NADPH + H+ (R05068, EC 1.1.1.86). Catalysed by ketol-acid reductoisomerase: CP976_04555, ilvC.
Step 9: (R)-2,3-Dihydroxy-3-methylpentanoate => (S)-3-Methyl-2-oxopentanoic acid. (R)-2,3-Dihydroxy-3-methylpentanoate <=> (S)-3-Methyl-2-oxopentanoic acid + H2O (R05070, EC 4.2.1.9). Catalysed by dihydroxy-acid dehydratase: CP976_24650.
Step 10: (S)-3-Methyl-2-oxopentanoic acid => L-Isoleucine. L-Isoleucine + 2-Oxoglutarate <=> (S)-3-Methyl-2-oxopentanoic acid + L-Glutamate (R02199, EC 2.6.1.42). Catalysed by branched-chain amino acid aminotransferase: CP976_08730, CP976_30495.

Leucine biosynthesis, 2-oxoisovalerate => 2-oxoisocaproate (module M00432, complete in this genome)
Step 1: 3-Methyl-2-oxobutanoic acid + Acetyl-CoA => alpha-Isopropylmalate. alpha-Isopropylmalate + CoA <=> Acetyl-CoA + 3-Methyl-2-oxobutanoic acid + H2O (R01213, EC 2.3.3.13). Catalysed by 2-isopropylmalate synthase: leuA (CP976_14740), CP976_30520.
Step 2: alpha-Isopropylmalate <=> (2R,3S)-3-Isopropylmalate. alpha-Isopropylmalate <=> 2-Isopropylmaleate + H2O (R03968, EC 4.2.1.33). Catalysed by 3-isopropylmalate/(R)-2-methylmalate dehydratase large subunit: leuC (CP976_30700); 3-isopropylmalate/(R)-2-methylmalate dehydratase small subunit: leuD (CP976_30705). Then: (2R,3S)-3-Isopropylmalate <=> 2-Isopropylmaleate + H2O (R04001, EC 4.2.1.33). Catalysed by 3-isopropylmalate/(R)-2-methylmalate dehydratase large subunit: leuC; 3-isopropylmalate/(R)-2-methylmalate dehydratase small subunit: leuD.
Step 3: (2R,3S)-3-Isopropylmalate => 4-Methyl-2-oxopentanoate. (2R,3S)-3-Isopropylmalate + NAD+ <=> (2S)-2-Isopropyl-3-oxosuccinate + NADH + H+ (R04426, EC 1.1.1.85). Catalysed by 3-isopropylmalate dehydrogenase: CP976_30490. Then: 4-Methyl-2-oxopentanoate + CO2 <=> (2S)-2-Isopropyl-3-oxosuccinate (R01652). Non-enzymatic.

Isoleucine biosynthesis, pyruvate => 2-oxobutanoate (module M00535, partly present)
Step 1: Pyruvate => (R)-2-Methylmalate. Reaction R07399. No gene is listed for this step.
Step 2: (R)-2-Methylmalate => 2-Methylmaleate. (R)-2-Methylmalate <=> 2-Methylmaleate + H2O (R03896, EC 4.2.1.35). Catalysed by 3-isopropylmalate/(R)-2-methylmalate dehydratase large subunit: leuC; 3-isopropylmalate/(R)-2-methylmalate dehydratase small subunit: leuD.
Step 3: 2-Methylmaleate => D-erythro-3-Methylmalate. 2-Methylmaleate + H2O <=> D-erythro-3-Methylmalate (R03898, EC 4.2.1.35). Catalysed by 3-isopropylmalate/(R)-2-methylmalate dehydratase large subunit: leuC; 3-isopropylmalate/(R)-2-methylmalate dehydratase small subunit: leuD.
Step 4: D-erythro-3-Methylmalate => 2-Oxobutanoate. 2-Oxobutanoate + CO2 + NADH + H+ <=> D-erythro-3-Methylmalate + NAD+ (R00994, EC 1.1.1.85). Catalysed by 3-isopropylmalate dehydrogenase: CP976_30490.

Further reactions
L-Threonine => 2-Oxobutanoate. L-Threonine <=> 2-Oxobutanoate + Ammonia (R00996, EC 4.3.1.19). Catalysed by threonine dehydratase: CP976_27465.
3-Methyl-2-oxobutanoic acid <=> L-Valine. L-Valine + Pyruvate <=> 3-Methyl-2-oxobutanoic acid + L-Alanine (R01215, EC 2.6.1.66). Catalysed by alanine-synthesizing transaminase: CP976_27560, CP976_34730.
L-Leucine <=> 4-Methyl-2-oxopentanoate. L-Leucine + 2-Oxoglutarate <=> 4-Methyl-2-oxopentanoate + L-Glutamate (R01090, EC 2.6.1.42). Catalysed by branched-chain amino acid aminotransferase: CP976_08730, CP976_30495.

Modules complete in this genome
Valine/isoleucine biosynthesis, pyruvate => valine / 2-oxobutanoate => isoleucine (M00019)
Isoleucine biosynthesis, threonine => 2-oxobutanoate => isoleucine (M00570)
Leucine biosynthesis, 2-oxoisovalerate => 2-oxoisocaproate (M00432)
